Organism: Canis familiaris

Inferred computationally, by protein orthology, from the curated human pathway; names of forms and residue numbers follow that pathway's proteins.

Steps (the source gives no order):

Step 1. NPAS4 binds ARNT
Equation: Homologues of ARNT + NPAS4 → NPAS4:ARNT
Takes place in: nucleoplasm
Where:
  Homologues of ARNT = any of ARNT, CTSK
  NPAS4:ARNT = complex of Homologues of ARNT, NPAS4
References, PMID: 14701734, 19284974

Step 2. NPAS4 binds ARNT2
Equation: ARNT2 + NPAS4 → NPAS4:ARNT2
Takes place in: nucleoplasm
Where:
  NPAS4:ARNT2 = complex of ARNT2, NPAS4
References, PMID: 30846309, 14701734, 24465693, 19284974

Step 3. MAGED1 binds NPAS4
Equation: MAGED1-1 + NPAS4 → NPAS4:MAGED1
Takes place in: cytosol
Where:
  NPAS4:MAGED1 = complex of MAGED1-1, NPAS4
References, PMID: 22194569, 27472814, 24700102, 18815592

Step 4. NPAS4 binds ARNTL (BMAL1)
Equation: ARNTL + NPAS4 → NPAS4:ARNTL
Takes place in: nucleoplasm
Where:
  NPAS4:ARNTL = complex of ARNTL, NPAS4
References, PMID: 14701734, 19284974

Participating genes (6): ARNT, ARNT2, ARNTL, CTSK, MAGED1, NPAS4

These steps make up the pathway: NPAS4 regulates expression of target genes
Reactome R-CFA-9768919

Part of: Transcriptional Regulation by NPAS4

References, PMID: 22194569, 23656887, 25088421, 29222951, 33411316, 34349016, 29429933, 28082451, 23172225, 23598442, 14701734, 21368041, 34289353, 20977903, 23774321, 18815592